Carbohydrate-active enzymes of one genome, by CAZy family (locus or protein name [GenBank protein]).
Glycoside Hydrolases (GH) in 77 proteins; GlycosylTransferases (GT) in 40 proteins; Carbohydrate Esterases (CE) in 7 proteins; Auxiliary Activitys (AA) in 1 proteins; Carbohydrate-Binding Modules (CBM) in 14 proteins

GH1
  ACS9E5_17460 [YDJ70468.1]
  ACS9E5_18180 (BglA) [YDJ70604.1]
  ACS9E5_00245 [YDJ71412.1]
  ACS9E5_16140 [YDJ70226.1]
  ACS9E5_06765 [YDJ72618.1]
GH2
  ACS9E5_04995 [YDJ72291.1]
GH3
  ACS9E5_14810 (BglX) [YDJ69982.1]
  ACS9E5_09000 [YDJ73038.1]
  ACS9E5_08350 (NagZ) [YDJ73476.1]
GH4
  ACS9E5_08780 [YDJ72997.1]
  ACS9E5_22490 [YDJ73703.1]
  ACS9E5_16370 [YDJ70270.1]
  ACS9E5_00100 [YDJ71384.1]
GH5
  ACS9E5_02530 [YDJ71827.1]
GH8
  ACS9E5_21130 [YDJ73599.1]
  ACS9E5_21090 (BcsZ) [YDJ73598.1]
GH13
  ACS9E5_10840 (TreY) [YDJ73382.1]
  ACS9E5_13585 (AmyA) [YDJ69761.1]
  ACS9E5_11865 [YDJ69445.1]
  ACS9E5_02305 (TreC) [YDJ71789.1]
  ACS9E5_21270 [YDJ71171.1]
  ACS9E5_00705 [YDJ71501.1]
  ACS9E5_10425 [YDJ73305.1]
GH18
  ACS9E5_08620 [YDJ72966.1]
GH18+CBM5+CBM5
  ACS9E5_07110 [YDJ72685.1]
GH19+CBM73
  ACS9E5_07120 [YDJ72687.1]
GH20
  ACS9E5_02325 [YDJ71792.1]
GH23
  ACS9E5_18530 (MltC) [YDJ73574.1]
  ACS9E5_16505 (MltF) [YDJ70297.1]
  ACS9E5_07115 (IagB) [YDJ72686.1]
  ACS9E5_03055 (SltY) [YDJ71923.1]
  ACS9E5_12810 (EmtA) [YDJ69619.1]
GH23+CBM50+CBM50
  ACS9E5_04120 (MltD) [YDJ72124.1]
GH24
  ACS9E5_19095 [YDJ70770.1]
  ACS9E5_13760 [YDJ69794.1]
  ACS9E5_03630 [YDJ72034.1]
  ACS9E5_21025 (fragment) [YDJ71131.1]
  ACS9E5_16945 [YDJ70372.1]
  ACS9E5_11600 [YDJ69395.1]
GH31
  ACS9E5_06790 [YDJ72623.1]
  ACS9E5_22025 [YDJ71303.1]
  ACS9E5_00365 (YicI) [YDJ71435.1]
GH32
  ACS9E5_14700 [YDJ69961.1]
  ACS9E5_10920 [YDJ73397.1]
GH36
  ACS9E5_21900 [YDJ71278.1]
  ACS9E5_19455 [YDJ70839.1]
GH37
  ACS9E5_12790 [YDJ69615.1]
  ACS9E5_21005 [YDJ71128.1]
GH38
  ACS9E5_06300 (MngB) [YDJ72533.1]
  ACS9E5_02285 [YDJ71785.1]
GH43
  ACS9E5_03560 [YDJ72021.1]
GH43+CBM91
  ACS9E5_02405 [YDJ71806.1]
GH65
  ACS9E5_11830 [YDJ73510.1]
GH73
  ACS9E5_00710 [YDJ71502.1]
  ACS9E5_08185 (FlgJ) [YDJ72885.1]
GH77
  ACS9E5_20800 (MalQ) [YDJ71091.1]
GH88
  ACS9E5_07690 [YDJ72795.1]
GH102
  ACS9E5_17855 (MltA) [YDJ70545.1]
GH103
  ACS9E5_17380 (MltB) [YDJ70452.1]
GH105
  ACS9E5_13245 (BglB) [YDJ73522.1]
GH127
  ACS9E5_00685 [YDJ71497.1]
GH130
  ACS9E5_21265 [YDJ71170.1]
GH154
  ACS9E5_07680 [YDJ72793.1]
GH186
  ACS9E5_08030 (MdoG) [YDJ72854.1]
  ACS9E5_10490 [YDJ73317.1]
GHnc
  ACS9E5_05950 (RlpA) [YDJ72474.1]
  ACS9E5_08300 (YceG) [YDJ72907.1]
  ACS9E5_00130 [YDJ71390.1]
  ACS9E5_22780 [YDJ73636.1]
GT2
  ACS9E5_18640 (PgaC) [YDJ70686.1]
  ACS9E5_20925 (ArnC) [YDJ73594.1]
  ACS9E5_14455 [YDJ69913.1]
  ACS9E5_14440 [YDJ69911.1]
  ACS9E5_14570 (WcaA) [YDJ69936.1]
  ACS9E5_14430 [YDJ69909.1]
  ACS9E5_21100 (BcsA) [YDJ71144.1]
  ACS9E5_14550 (WcaE) [YDJ69932.1]
  ACS9E5_00485 [YDJ71458.1]
  ACS9E5_08035 (MdoH) [YDJ72855.1]
  ACS9E5_00505 [YDJ71462.1]
  ACS9E5_00555 [YDJ71472.1]
GT4
  ACS9E5_14445 [YDJ69912.1]
  ACS9E5_14495 (WcaL) [YDJ69921.1]
  ACS9E5_00520 [YDJ71465.1]
  ACS9E5_14525 (WcaI) [YDJ69927.1]
  ACS9E5_00515 [YDJ71464.1]
GT5
  ACS9E5_20840 (GlgA) [YDJ73592.1]
GT9
  ACS9E5_00525 (RfaQ) [YDJ71466.1]
  ACS9E5_00535 (RfaF) [YDJ71468.1]
  ACS9E5_00530 (RfaC) [YDJ71467.1]
GT19
  ACS9E5_03970 (LpxB) [YDJ72100.1]
GT20
  ACS9E5_13385 (OtsA) [YDJ69727.1]
GT26
  ACS9E5_21455 (WecG) [YDJ71200.1]
GT28
  ACS9E5_03460 (MurG) [YDJ72001.1]
GT30
  ACS9E5_00490 (WaaA) [YDJ71459.1]
GT35
  ACS9E5_20835 (GlgP) [YDJ71098.1]
  ACS9E5_20805 (MalP) [YDJ71092.1]
GT51
  ACS9E5_19775 (MtgA) [YDJ70898.1]
  ACS9E5_06265 (SdhB) [YDJ72526.1]
  ACS9E5_16355 (PbpC) [YDJ70267.1]
  ACS9E5_03790 (MrcB) [YDJ72064.1]
  ACS9E5_20705 (MrcA) [YDJ71072.1]
GT56
  ACS9E5_21465 [YDJ71202.1]
GT83
  ACS9E5_20910 (ArnT) [YDJ71111.1]
GT84+GH189+GH94
  ACS9E5_22675 [YDJ73732.1]
GT119
  ACS9E5_03455 (FtsW) [YDJ72000.1]
  ACS9E5_05955 (MrdB) [YDJ72475.1]
GT120
  ACS9E5_21460 (WzyE) [YDJ71201.1]
GTnc
  ACS9E5_14560 (WcaC) [YDJ69934.1]
CE4
  ACS9E5_07745 (PuuE) [YDJ73471.1]
CE4+GH153
  ACS9E5_18635 (PgaB) [YDJ70685.1]
CE8
  ACS9E5_06480 [YDJ72562.1]
CE9
  ACS9E5_06105 (NagA) [YDJ72497.1]
  ACS9E5_19430 (NagA) [YDJ70834.1]
CE11
  ACS9E5_03490 (LpxC) [YDJ72007.1]
CEnc
  ACS9E5_08785 (ChbG) [YDJ72998.1]
AA10+CBM73
  ACS9E5_02330 (GbpA) [YDJ71793.1]
CBM34+GH13
  ACS9E5_04675 (MalZ) [YDJ72228.1]
CBM48+GH13
  ACS9E5_10845 (TreZ) [YDJ73383.1]
  ACS9E5_20850 (GlgX) [YDJ71100.1]
  ACS9E5_10835 (GlgX) [YDJ73381.1]
  ACS9E5_20855 (GlgB) [YDJ71101.1]
CBM50
  ACS9E5_18115 (ActS) [YDJ70592.1]
  ACS9E5_17615 (NlpD) [YDJ70497.1]
  ACS9E5_18790 (LysM) [YDJ70716.1]
  ACS9E5_13150 (MepM) [YDJ69681.1]

Name of this entry: Enterobacter kobei B03a.